Fructose and mannose metabolism - Streptococcus ratti
KEGG pathway srat00051
Organism: Streptococcus ratti (Prokaryotes > Bacteria > Bacilli > Streptococcus)
Derived from the reference map by orthology, which does not show that the pathway is active here.
Class: Metabolism > Carbohydrate metabolism

## Reactions
* D-Fructose 6-phosphate <=> D-Mannose 6-phosphate. D-Mannose 6-phosphate <=> D-Fructose 6-phosphate (R00772, EC 5.3.1.8). Catalysed by mannose-6-phosphate isomerase: manA (FY406_04700).
* D-Fructose => D-Fructose 6-phosphate. ATP + D-Fructose <=> ADP + D-Fructose 6-phosphate (R00760, EC 2.7.1.4). Catalysed by fructokinase: FY406_04695.
* D-Fructose 6-phosphate => D-Fructose 1,6-bisphosphate. ATP + D-Fructose 6-phosphate <=> ADP + D-Fructose 1,6-bisphosphate (R00756, EC 2.7.1.11). Catalysed by 6-phosphofructokinase 1: pfkA (FY406_09415).
* D-Fructose 1,6-bisphosphate => D-Fructose 6-phosphate. D-Fructose 1,6-bisphosphate + H2O <=> D-Fructose 6-phosphate + Orthophosphate (R00762, EC 3.1.3.11). Catalysed by fructose-1,6-bisphosphatase III: FY406_07000.
* D-Fructose 1,6-bisphosphate <=> D-Glyceraldehyde 3-phosphate. D-Fructose 1,6-bisphosphate <=> Glycerone phosphate + D-Glyceraldehyde 3-phosphate (R01068, EC 4.1.2.13). Catalysed by fructose-bisphosphate aldolase, class II: FY406_03820, FY406_05140, FY406_07380.
* D-Glyceraldehyde 3-phosphate <=> Glycerone phosphate (R01015, EC 5.3.1.1). Catalysed by triosephosphate isomerase (TIM): FY406_06910.
* D-Fructose 1-phosphate <=> Glycerone phosphate + D-Glyceraldehyde (R02568, EC 4.1.2.13). Catalysed by fructose-bisphosphate aldolase, class II: FY406_03820, FY406_05140, FY406_07380.
* D-Fructose 1-phosphate => D-Fructose 1,6-bisphosphate. ATP + D-Fructose 1-phosphate <=> ADP + D-Fructose 1,6-bisphosphate (R13203, EC 2.7.1.56). Catalysed by 1-phosphofructokinase: pfkB (FY406_08130).
* D-Fructose => D-Fructose 1-phosphate. Protein N(pi)-phospho-L-histidine + D-Fructose <=> Protein histidine + D-Fructose 1-phosphate (R03232, EC 2.7.1.202). Catalysed by fructose PTS system EIIA component: FY406_01725, FY406_03645, FY406_07365, FY406_09755; fructose PTS system EIIB component: FY406_01730, FY406_03650, FY406_07370; fructose PTS system EIIBC or EIIC component: FY406_01720, FY406_03655, FY406_07375, FY406_08135, FY406_09760.
* D-Mannose => D-Mannose 6-phosphate. Protein N(pi)-phospho-L-histidine + D-Mannose <=> Protein histidine + D-Mannose 6-phosphate (R02630, EC 2.7.1.191). Catalysed by mannose PTS system EIIAB component: manX (FY406_04550); mannose PTS system EIIC component: FY406_04545; mannose PTS system EIID component: FY406_04540.
* D-Sorbitol <=> D-Fructose. D-Sorbitol + NAD+ <=> D-Fructose + NADH + H+ (R00875, EC 1.1.1.14). Catalysed by L-iditol 2-dehydrogenase: FY406_01865.
* alpha-D-Glucose <=> D-Fructose (R00878, EC 5.3.1.5). Catalysed by xylose isomerase: FY406_01160.
* D-Sorbitol => Sorbitol 6-phosphate. Protein N(pi)-phospho-L-histidine + D-Sorbitol <=> Protein histidine + Sorbitol 6-phosphate (R05820, EC 2.7.1.198). Catalysed by glucitol/sorbitol PTS system EIIA component: FY406_01600; glucitol/sorbitol PTS system EIIB component: FY406_01605; glucitol/sorbitol PTS system EIIC component: srlA (FY406_01610).
* Sorbitol 6-phosphate <=> D-Fructose 6-phosphate. Sorbitol 6-phosphate + NAD+ <=> D-Fructose 6-phosphate + NADH + H+ (R07133, EC 1.1.1.140). Catalysed by sorbitol-6-phosphate 2-dehydrogenase: FY406_01625.
* D-Allose 6-phosphate <=> D-Allulose 6-phosphate (R09030, EC 5.3.1.6). Catalysed by ribose 5-phosphate isomerase B: rpiB (FY406_01140).
* D-Allulose 6-phosphate <=> D-Fructose 6-phosphate (R09031, EC 5.1.3.-). Catalysed by D-allulose-6-phosphate 3-epimerase: FY406_01715.
* D-Mannitol 1-phosphate <=> D-Fructose 6-phosphate. D-Mannitol 1-phosphate + NAD+ <=> D-Fructose 6-phosphate + NADH + H+ (R00758, EC 1.1.1.17). Catalysed by mannitol-1-phosphate 5-dehydrogenase: FY406_09375.
* Mannitol => D-Mannitol 1-phosphate. Protein N(pi)-phospho-L-histidine + Mannitol <=> Protein histidine + D-Mannitol 1-phosphate (R02704, EC 2.7.1.197). Catalysed by mannitol PTS system EIIA component: FY406_09380; mannitol PTS system EIICBA or EIICB component: FY406_09390.
